# Colorectal cancer - Sorex fumeus (smoky shrew)
KEGG pathway sfum05210
Organism: Sorex fumeus (smoky shrew) (Eukaryotes > Animals > Mammals > Eulipotyphla)
The steps and any description are KEGG's general ones. This genome's genes are matched to them by orthology.
Class: Human Diseases > Cancer: specific types

Colorectal cancer (CRC) is the second largest cause of cancer-related deaths in Western countries. CRC arises from the colorectal epithelium as a result of the accumulation of genetic alterations in defined oncogenes and tumour suppressor genes (TSG). Two major mechanisms of genomic instability have been identified in sporadic CRC progression. The first, known as chromosomal instability (CIN), results from a series of genetic changes that involve the activation of oncogenes such as K-ras and inactivation of TSG such as p53, DCC/Smad4, and APC. The second, known as microsatellite instability (MSI), results from inactivation of the DNA mismatch repair genes MLH1 and/or MSH2 by hypermethylation of their promoter, and secondary mutation of genes with coding microsatellites, such as transforming growth factor receptor II (TGF-RII) and BAX. Hereditary syndromes have germline mutations in specific genes (mutation in the tumour suppressor gene APC on chromosome 5q in FAP, mutated DNA mismatch repair genes in HNPCC).

Interactions and regulation (reference wiring, genes placed by orthology):
- GSK3B has lost its interaction with CTNNB1.
- CTNNB1 activates TCF7 group (TCF7, TCF7L1, TCF7L2, LEF1).
- TCF7 group induces expression of MYC and CCND1.
- KRAS activates PIK3CA group (PIK3CA, PIK3CD, PIK3CB, PIK3R1, PIK3R2, PIK3R3), BRAF/RAF1/ARAF and RALGDS.
- PIK3CA group activates AKT3/AKT1/AKT2.
- AKT3/AKT1/AKT2 phosphorylates GSK3B, BAD and CASP9.
- BRAF/RAF1/ARAF phosphorylates MAP2K1/MAP2K2.
- MAP2K1/MAP2K2 phosphorylates MAPK1/MAPK3.
- MAPK1/MAPK3 phosphorylates JUN, FOS and MYC.
- MYC induces expression of CCND1.
- FOS induces expression of CCND1.
- JUN induces expression of CCND1.
- RALGDS activates RALA/RALB/130036901 [RALA].
- RALA/RALB/130036901 [RALA] activates RAC1 group (RAC1, RAC2, RAC3, RHOA, 130029695 [RAC1]).
- RAC1 group activates MAPK10 group (MAPK10, MAPK9, TMPRSS12, MAPK8).
- The complex of TGFBR1 + TGFBR2 has lost its interaction with SMAD2/SMAD3.
- SMAD2/SMAD3 binds SMAD4.
- CASP3 activates DCC.
- DCC has lost its interaction with the complex of CASP9 + APPL1.
- The complex of CASP9 + APPL1 has lost its interaction with CASP3.
- BAX inhibits BCL2.
- EGF activates EGFR.
- EGFR activates GRB2.
- EGFR indirectly activates PIK3CA group.
- GRB2 activates SOS1/SOS2.
- SOS1/SOS2 activates HRAS/KRAS/NRAS.
- HRAS/KRAS/NRAS activates BRAF/RAF1/ARAF.
- BRAF/RAF1/ARAF activates MAP2K1/MAP2K2 by phosphorylation.
- MAP2K1/MAP2K2 activates MAPK1/MAPK3 by phosphorylation.
- PIK3CA group activates Phosphatidylinositol-3,4,5-trisphosphate.
- Phosphatidylinositol-3,4,5-trisphosphate activates AKT3/AKT1/AKT2.
- AKT3/AKT1/AKT2 activates MTOR.
- MTOR activates RPS6KB1/RPS6KB2.
- PMAIP1 inhibits BCL2.
- BCL2L11 inhibits BCL2.
- BAD inhibits BCL2.
- BBC3 inhibits BCL2.
- TP53 has lost its interaction with CDKN1A, GADD45A/GADD45B/GADD45G, BAX, BAK1, DDB2 and POLK.
- TGFA activates EGFR.
- EREG activates EGFR.
- AREG activates EGFR.

Genes:
- PIK3CA (130020125): (RefSeq) phosphatidylinositol 4,5-bisphosphate 3-kinase catalytic subunit alpha isoform [K00922; EC 2.7.1.153]
- PIK3CD (130020360): (RefSeq) phosphatidylinositol 4,5-bisphosphate 3-kinase catalytic subunit delta isoform isoform X1 [K00922; EC 2.7.1.153]
- PIK3CB (130030750): (RefSeq) phosphatidylinositol 4,5-bisphosphate 3-kinase catalytic subunit beta isoform [K00922; EC 2.7.1.153]
- APC2 (130022044): adenomatosis polyposis coli protein [K02085]
- APC (130046137): adenomatosis polyposis coli protein [K02085]
- CTNNB1 (130037347): catenin beta 1 [K02105]
- AXIN1 (130042912): axin 1 [K02157]
- BAD (130039811): Bcl-2-antagonist of cell death [K02158]
- BAX (130043928): apoptosis regulator BAX [K02159]
- BCL2 (130016316): apoptosis regulator Bcl-2 [K02161]
- CASP3 (130023746): (RefSeq) caspase-3 [K02187; EC 3.4.22.56]
- TCF7 (130032858): transcription factor 7 [K02620]
- PIK3R1 (130021713): (RefSeq) phosphatidylinositol 3-kinase regulatory subunit alpha isoform X1 [K02649]
- PIK3R2 (130028969): (RefSeq) phosphatidylinositol 3-kinase regulatory subunit beta [K02649]
- PIK3R3 (130039072): (RefSeq) phosphatidylinositol 3-kinase regulatory subunit gamma [K02649]
- HRAS (130039909): GTPase HRas isoform X1 [K02833]
- GSK3B (130018567): (RefSeq) glycogen synthase kinase-3 beta isoform X1 [K03083; EC 2.7.11.26]
- SOS1 (130038759): son of sevenless homolog 1 isoform X1 [K03099]
- SOS2 (130041980): son of sevenless homolog 2 isoform X1 [K03099]
- POLK (130021766): (RefSeq) DNA polymerase kappa isoform X1 [K03511; EC 2.7.7.7]
- EGF (130025976): epidermal growth factor [K04357]
- EGFR (130045209): (RefSeq) epidermal growth factor receptor isoform X1 [K04361; EC 2.7.10.1]
- GRB2 (130045178): growth factor receptor-bound protein 2 [K04364]
- BRAF (130032457): serine/threonine-protein kinase B-raf isoform X1 [K04365; EC 2.7.11.1]
- RAF1 (130037521): RAF proto-oncogene serine/threonine-protein kinase isoform X1 [K04366; EC 2.7.11.1]
- MAP2K1 (130035238): dual specificity mitogen-activated protein kinase kinase 1 isoform X1 [K04368; EC 2.7.12.2]
- MAP2K2 (130028914): (RefSeq) dual specificity mitogen-activated protein kinase kinase 2 [K04369; EC 2.7.12.2]
- MAPK1 (130029757): mitogen-activated protein kinase 1 [K04371; EC 2.7.11.24]
- MAPK3 (130045948): mitogen-activated protein kinase 3 isoform X1 [K04371; EC 2.7.11.24]
- MYC (130021243): Myc proto-oncogene protein [K04377]
- FOS (130041287): (RefSeq) protein c-Fos [K04379]
- AXIN2 (130035256): axin 2 [K04385]
- TGFBR2 (130037641): (RefSeq) TGF-beta receptor type-2 [K04388; EC 2.7.11.30]
- 130029695: ras-related C3 botulinum toxin substrate 1-like [K04392]
- RAC1 (130036647): (RefSeq) ras-related C3 botulinum toxin substrate 1 [K04392]
- CASP9 (130031826): (RefSeq) caspase-9 [K04399; EC 3.4.22.62]
- GADD45A (130020253): growth arrest and DNA-damage-inducible protein [K04402]
- GADD45B (130022457): growth arrest and DNA-damage-inducible protein [K04402]
- GADD45G (130035490): growth arrest and DNA-damage-inducible protein [K04402]
- MAPK10 (130020584): (RefSeq) mitogen-activated protein kinase 10 isoform X1 [K04440; EC 2.7.11.24]
- MAPK9 (130024883): (RefSeq) mitogen-activated protein kinase 9 isoform X1 [K04440; EC 2.7.11.24]
- TMPRSS12 (130029124): (RefSeq) LOW QUALITY PROTEIN: transmembrane protease serine 12 [K04440; EC 2.7.11.24]
- MAPK8 (130038554): (RefSeq) mitogen-activated protein kinase 8 isoform X1 [K04440; EC 2.7.11.24]
- JUN (130031088): transcription factor AP-1 [K04448]
- TP53 (130024222): tumor protein p53 [K04451]
- AKT3 (130016552): (RefSeq) RAC-gamma serine\/threonine-protein kinase isoform X1 [K04456; EC 2.7.11.1]
- AKT1 (130023234): (RefSeq) RAC-alpha serine\/threonine-protein kinase [K04456; EC 2.7.11.1]
- AKT2 (130043398): (RefSeq) RAC-beta serine\/threonine-protein kinase [K04456; EC 2.7.11.1]
- TCF7L1 (130026040): transcription factor 7-like 1 [K04490]
- TCF7L2 (130029493): transcription factor 7-like 2 [K04491]
- LEF1 (130023479): lymphoid enhancer-binding factor 1 [K04492]
- SMAD2 (130045341): mothers against decapentaplegic homolog 2 [K04500]
- SMAD4 (130045257): mothers against decapentaplegic homolog 4 [K04501]
- CCND1 (130039843): G1/S-specific cyclin-D1 [K04503]
- RHOA (130037246): (RefSeq) transforming protein RhoA [K04513]
- TGFBR1 (130026308): (RefSeq) TGF-beta receptor type-1 isoform X1 [K04674; EC 2.7.11.30]
- RPS6KB1 (130035110): (RefSeq) ribosomal protein S6 kinase beta-1 isoform X1 [K04688; EC 2.7.11.1]
- RPS6KB2 (130040054): (RefSeq) ribosomal protein S6 kinase beta-2 isoform X1 [K04688; EC 2.7.11.1]
- CDKN1A (130044692): cyclin-dependent kinase inhibitor 1A [K06625]
- DCC (130045288): deleted in colorectal carcinoma [K06765]
- MTOR (130020247): (RefSeq) serine/threonine-protein kinase mTOR [K07203; EC 2.7.11.1]
- KRAS (130042439): GTPase KRas isoform X1 [K07827]
- NRAS (130015763): GTPase NRas [K07828]
- RALA (130022649): (RefSeq) ras-related protein Ral-A [K07834]
- 130036901: ras-related protein Ral-A-like [K07834]
- RALB (130018283): (RefSeq) ras-related protein Ral-B [K07835]
- RAC2 (130044849): (RefSeq) ras-related C3 botulinum toxin substrate 2 [K07860]
- RAC3 (130024916): (RefSeq) ras-related C3 botulinum toxin substrate 3 isoform X1 [K07861]
- RALGDS (130040809): ral guanine nucleotide dissociation stimulator [K08732]
- APPL1 (130037338): (RefSeq) DCC-interacting protein 13-alpha [K08733]
- 130025372: DNA mismatch repair protein MLH1 [K08734]
- MLH1 (130037322): DNA mismatch repair protein MLH1 [K08734]
- MSH2 (130026197): DNA mismatch repair protein MSH2 [K08735]
- MSH3 (130021694): DNA mismatch repair protein MSH3 [K08736]
- MSH6 (130028957): DNA mismatch repair protein MSH6 [K08737]
- 130019663: cytochrome c 2 [K08738]
- 130044684: cytochrome c, somatic-like [K08738]
- TGFA (130035079): transforming growth factor, alpha [K08774]
- ARAF (130036768): serine/threonine-protein kinase A-Raf [K08845; EC 2.7.11.1]
- AREG (130020796): amphiregulin [K09782]
- EREG (130020568): epiregulin [K09784]
- PMAIP1 (130016291): phorbol-12-myristate-13-acetate-induced protein 1 [K10131]
- BBC3 (130043791): Bcl-2-binding component 3 [K10132]
- DDB2 (130041925): DNA damage-binding protein 2 [K10140]
- TGFB1 (130044165): transforming growth factor beta-1 [K13375]
- TGFB2 (130020092): transforming growth factor beta-2 [K13376]
- TGFB3 (130041460): transforming growth factor beta-3 [K13377]
- BAK1 (130040408): Bcl-2 homologous antagonist/killer [K14021]
- BCL2L11 (130033778): Bcl-2-like protein 11 [K16341]
- SMAD3 (130035370): mothers against decapentaplegic homolog 3 [K23605]
